L-alanine degradation via transaminase pathway in Brenthis ino

Class: Amino-acid degradation. Proteins placed by automatic annotation (unreviewed entries).

Sub-pathway: pyruvate from L-alanine
Step 1 of 1: alanine transaminase (EC 2.6.1.2). Genes: BINO364_LOCUS15122 (A0A8J9VXV0)
  L-alanine + 2-oxoglutarate = pyruvate + L-glutamate [RHEA:19453]
